Pathway: Protein export - Yersinia rochesterensis
KEGG pathway ykr03060
Organism: Yersinia rochesterensis (Prokaryotes > Bacteria > Enterobacteria > Yersinia)
Projected from a reference pathway through KEGG orthologs, so not all of it need apply to this organism.
Class: Genetic Information Processing > Folding, sorting and degradation

[Genes]
- secY (CH54_2233): preprotein translocase, SecY subunit [K03076]
- secE (CH54_2874): preprotein translocase, SecE subunit [K03073]
- secG (CH54_1983): preprotein translocase, SecG subunit [K03075]
- secD (CH54_3659): export membrane protein SecD [K03072]
- secF (CH54_3660): export membrane protein SecF [K03074]
- yajC (CH54_3658): preprotein translocase, YajC subunit [K03210]
- yidC (CH54_2500): Preprotein translocase subunit YidC [K03217]
- secA (CH54_1770): preprotein translocase, SecA subunit [K03070; EC 7.4.2.8]
- secB (CH54_2662): protein-export chaperone SecB [K03071]
- CH54_1771: secretion monitor family protein [K13301]
- ffh (CH54_1615): signal recognition particle protein [K03106; EC 3.6.5.4]
- ftsY (CH54_2808): signal recognition particle-docking protein FtsY [K03110]
- tatA (CH54_2843): twin arginine-targeting translocase, TatA/E family protein [K03116]
- tatB (CH54_2844): twin arginine-targeting protein translocase TatB [K03117]
- tatC (CH54_2845): twin arginine-targeting protein translocase TatC [K03118]
- tatA (CH54_1221): twin arginine-targeting translocase, TatA/E family protein [K03425]
- lepB (CH54_1500): signal peptidase I [K03100; EC 3.4.21.89]
- lspA (CH54_1831): signal peptidase II [K03101; EC 3.4.23.36]
